1-deoxy-D-xylulose 5-phosphate biosynthesis in Vibrio gazogenes DSM 21264 = NBRC 103151

Class: Metabolic intermediate biosynthesis. Proteins placed by automatic annotation (unreviewed entries).

Sub-pathway: 1-deoxy-D-xylulose 5-phosphate from D-glyceraldehyde 3-phosphate and pyruvate
Step 1 of 1: 1-deoxy-D-xylulose-5-phosphate synthase (EC 2.2.1.7). Genes: dxs (SAMN02745781_02846, A0A1M5DG03)
  D-glyceraldehyde 3-phosphate + pyruvate + H(+) = 1-deoxy-D-xylulose 5-phosphate + CO2 [RHEA:12605]
